# Amino acid metabolism > biosynthesis > aspartate family > aspartate-derived amino acids > methionine > salvage pathway > methylthioribose kinase (MTK)

Organism: Digitaria exilis
Source: MapMan bin assignment (PLAZA 5.0)

Genes assigned to this bin (2):
- Dexi7A01G0022440
- Dexi7B01G0023170

Identifier: 4.1.2.2.6.4.2
Parent bin: Amino acid metabolism > biosynthesis > aspartate family > aspartate-derived amino acids > methionine > salvage pathway
